# Cationic antimicrobial peptide (CAMP) resistance - Methylibium sp. Pch-M
KEGG pathway metp01503
Organism: Methylibium sp. Pch-M (Prokaryotes > Bacteria > Betaproteobacteria > Methylibium)
The steps and any description are KEGG's general ones. This genome's genes are matched to them by orthology.
Only part of this genome's gene assignments is listed here.
Class: Human Diseases > Drug resistance: antimicrobial

Interactions and regulation (reference wiring, genes placed by orthology)
  C1M51_04030 [acrA] group (C1M51_04030 [acrA], C1M51_06410 [acrA], C1M51_13910 [acrA], C1M51_17020 [acrA]) binds C1M51_04035 [acrB] group (C1M51_04035 [acrB], C1M51_06415 [acrB], C1M51_13915 [acrB], C1M51_17015 [acrB]).
  The complex of C1M51_04030 [acrA] group + C1M51_04035 [acrB] group binds C1M51_04045 [tolC]/C1M51_14740 [tolC].
  C1M51_17780 [lpxA] activates KDO2-lipid A.

Genes
  C1M51_17780: acyl-[acyl-carrier-protein]--UDP-N-acetylglucosamine O-acyltransferase [K00677; EC 2.3.1.129]
  C1M51_17485: N-acetylmuramoyl-L-alanine amidase [K01448; EC 3.5.1.28]
  C1M51_04030: efflux transporter periplasmic adaptor subunit [K03585]
  C1M51_06410: efflux transporter periplasmic adaptor subunit [K03585]
  C1M51_13910: efflux transporter periplasmic adaptor subunit [K03585]
  C1M51_17020: efflux transporter periplasmic adaptor subunit [K03585]
  C1M51_09940: disulfide bond formation protein DsbA [K03673; EC 1.8.4.15]
  C1M51_16080: phosphoethanolamine transferase [K03760; EC 2.7.8.43]
  C1M51_15860: peptidylprolyl isomerase [K03767; EC 5.2.1.8]
  C1M51_02510: serine protease [K04771; EC 3.4.21.107]
  C1M51_07305: hypothetical protein [K04771; EC 3.4.21.107]
  C1M51_11240: serine protease [K04771; EC 3.4.21.107]
  C1M51_12360: serine peptidase [K04771; EC 3.4.21.107]
  C1M51_04045: channel protein TolC [K12340]
  C1M51_14740: type I secretion protein TolC [K12340]
  mprF (C1M51_00395): bifunctional lysylphosphatidylglycerol flippase/synthetase MprF [K14205; EC 2.3.2.3]
  C1M51_04035: nodulation protein NolG [K18138]
  C1M51_06415: RND transporter [K18138]
  C1M51_13915: hydrophobe/amphiphile efflux-1 family RND transporter [K18138]
  C1M51_17015: RND transporter [K18138]
